L-histidine biosynthesis in Hesseltinella vesiculosa

Class: Amino-acid biosynthesis. Proteins placed by automatic annotation (unreviewed entries).

Sub-pathway: L-histidine from 5-phospho-alpha-D-ribose 1-diphosphate
Step 1 of 9: ATP phosphoribosyltransferase (EC 2.4.2.17). Genes: DM01DRAFT_1366932 (A0A1X2GJ03)
  1-(5-phospho-beta-D-ribosyl)-ATP + diphosphate = 5-phospho-alpha-D-ribose 1-diphosphate + ATP [RHEA:18473]
Step 3 of 9: phosphoribosyl-AMP cyclohydrolase (EC 3.5.4.19); phosphoribosyl-ATP diphosphatase (EC 3.6.1.31); histidinol dehydrogenase (EC 1.1.1.23). Genes: DM01DRAFT_1304737 (A0A1X2GJD5)
  1-(5-phospho-beta-D-ribosyl)-5'-AMP + H2O = 1-(5-phospho-beta-D-ribosyl)-5-[(5-phospho-beta-D-ribosylamino)methylideneamino]imidazole-4-carboxamide [RHEA:20049]
  1-(5-phospho-beta-D-ribosyl)-ATP + H2O = 1-(5-phospho-beta-D-ribosyl)-5'-AMP + diphosphate + H(+) [RHEA:22828]
  L-histidinol + 2 NAD(+) + H2O = L-histidine + 2 NADH + 3 H(+) [RHEA:20641]
Step 4 of 9: 1-(5-phosphoribosyl)-5-[(5-phosphoribosylamino)methylideneamino]imidazole-4-carboxamide isomerase (EC 5.3.1.16). Genes: DM01DRAFT_1334265 (A0A1X2GNE3)
  1-(5-phospho-beta-D-ribosyl)-5-[(5-phospho-beta-D-ribosylamino)methylideneamino]imidazole-4-carboxamide = 5-[(5-phospho-1-deoxy-D-ribulos-1-ylimino)methylamino]-1-(5-phospho-beta-D-ribosyl)imidazole-4-carboxamide [RHEA:15469]
Step 5 of 9: imidazole glycerol-phosphate synthase (EC 4.3.2.10); glutaminase (EC 3.5.1.2). Genes: DM01DRAFT_1326845 (A0A1X2G8G7)
  5-[(5-phospho-1-deoxy-D-ribulos-1-ylimino)methylamino]-1-(5-phospho-beta-D-ribosyl)imidazole-4-carboxamide + L-glutamine = D-erythro-1-(imidazol-4-yl)glycerol 3-phosphate + 5-amino-1-(5-phospho-beta-D-ribosyl)imidazole-4-carboxamide + L-glutamate + H(+) [RHEA:24793]
  L-glutamine + H2O = L-glutamate + NH4(+) [RHEA:15889]
Step 6 of 9: imidazoleglycerol-phosphate dehydratase (EC 4.2.1.19). Genes: DM01DRAFT_1405480 (A0A1X2GQ40)
  D-erythro-1-(imidazol-4-yl)glycerol 3-phosphate = 3-(imidazol-4-yl)-2-oxopropyl phosphate + H2O [RHEA:11040]
Step 8 of 9: histidinol-phosphatase (EC 3.1.3.15). Genes: DM01DRAFT_1318019 (A0A1X2GRW8)
  L-histidinol phosphate + H2O = L-histidinol + phosphate [RHEA:14465]
